Acetyl-CoA biosynthesis in Streptomyces montanus

Class: Metabolic intermediate biosynthesis. Proteins placed by automatic annotation (unreviewed entries).

Sub-pathway: acetyl-CoA from acetate
Step 1 of 2: acetate kinase (EC 2.7.2.1). Genes: ackA (FE633_38575, A0A5R9FB61)
  acetate + ATP = acetyl phosphate + ADP [RHEA:11352]
Step 2 of 2: phosphate acetyltransferase (EC 2.3.1.8). Genes: FE633_38580 (A0A5R9FJJ4)
  acetyl-CoA + phosphate = acetyl phosphate + CoA [RHEA:19521]
